Organism: Flavobacterium croceum DSM 17960. Proteins placed by automatic annotation (unreviewed entries).

Sub-pathway: (S)-dihydroorotate from bicarbonate
Step 1 of 3: carbamoyl-phosphate synthase (glutamine-hydrolyzing) (EC 6.3.5.5); glutaminase (EC 3.5.1.2). Genes: carA (Q361_104101, A0A2S4N9K2)
  hydrogencarbonate + L-glutamine + 2 ATP + H2O = carbamoyl phosphate + L-glutamate + 2 ADP + phosphate + 2 H(+) [RHEA:18633]
  L-glutamine + H2O = L-glutamate + NH4(+) [RHEA:15889]
Step 2 of 3: aspartate carbamoyltransferase (EC 2.1.3.2). Genes: pyrB (Q361_11350, A0A2S4N628)
  carbamoyl phosphate + L-aspartate = N-carbamoyl-L-aspartate + phosphate + H(+) [RHEA:20013]

Sub-pathway: orotate from (S)-dihydroorotate (quinone route)
Step 1 of 1: dihydroorotate dehydrogenase (quinone) (EC 1.3.5.2). Genes: pyrD (Q361_1068, A0A2S4N899)
  (S)-dihydroorotate + a quinone = orotate + a quinol [RHEA:30187]

Sub-pathway: UMP from orotate
Step 1 of 2: orotate phosphoribosyltransferase (EC 2.4.2.10). Genes: pyrE (Q361_10637, A0A2S4N8F1)
  orotidine 5'-phosphate + diphosphate = orotate + 5-phospho-alpha-D-ribose 1-diphosphate [RHEA:10380]
Step 2 of 2: orotidine-5'-phosphate decarboxylase (EC 4.1.1.23). Genes: Q361_11143 (A0A2S4N6J8)
  orotidine 5'-phosphate + H(+) = UMP + CO2 [RHEA:11596]

Pathway: UMP biosynthesis via de novo pathway (pyrimidine metabolism) in Flavobacterium croceum DSM 17960.
